Organism: Azospirillum lipoferum. Proteins placed by automatic annotation (unreviewed entries).

Sub-pathway: CMP-3-deoxy-D-manno-octulosonate from 3-deoxy-D-manno-octulosonate and CTP
Step 1 of 1: 3-deoxy-manno-octulosonate cytidylyltransferase (EC 2.7.7.38). Genes: kdsB (FZ942_02105, A0A5A9GTW8)
  3-deoxy-alpha-D-manno-oct-2-ulosonate + CTP = CMP-3-deoxy-beta-D-manno-octulosonate + diphosphate [RHEA:23448]

Pathway: CMP-3-deoxy-D-manno-octulosonate biosynthesis (nucleotide-sugar biosynthesis) in Azospirillum lipoferum.
